One subsystem of Gut microbiome atlas model msp_1818, a genome-scale metabolic model of unclassified Saccharopolyspora (metagenomic species pangenome msp_1818): 12 reactions.
The model file names no subsystems; reactions are grouped by the subsystem or pathway that their identifiers have in BiGG, VMH, KEGG or MetaCyc, so a group may be only a fragment of its pathway.

reaction | equation | compartment | EC | gene rule | PMID
GTP 7,8-8,9-dihydrolase | H2O + GTP → Formamidopyrimidine nucleoside triphosphate | cytosol | 3.5.4.16 | - | -
Formamidopyrimidine nucleoside triphosphate 7,8-8,9-dihydrolase | H2O + Formamidopyrimidine nucleoside triphosphate ⇌ Formate + H+ + 2,5-Diaminopyrimidine nucleoside triphosphate | cytosol | 3.5.4.16 | - | -
GTP 7,8-8,9-dihydrolase | 2,5-Diaminopyrimidine nucleoside triphosphate ⇌ 2,5-Diamino-6-(5'-triphosphoryl-3',4'-trihydroxy-2'-oxopentyl)- amino-4-oxopyrimidine | cytosol | 3.5.4.16, 6.-.-.- | - | -
2-Amino-4-hydroxy-6-(erythro-1,2,3-trihydroxypropyl) | 2,5-Diamino-6-(5'-triphosphoryl-3',4'-trihydroxy-2'-oxopentyl)- amino-4-oxopyrimidine → H2O + 7,8-Dihydroneopterin 3'-triphosphate | cytosol | 3.5.4.16 | - | -
2-Amino-4-hydroxy-6-(erythro-1,2,3-trihydroxypropyl) | 3 H2O + 7,8-Dihydroneopterin 3'-triphosphate → 3 Phosphate + 3 H+ + Dihydroneopterin | cytosol | 3.1.3.1 | - | -
2-Amino-4-hydroxy-6-(D-erythro-1,2,3-trihydroxypropyl)-7,8- | Dihydroneopterin ⇌ Glycolaldehyde + 6-hydroxymethyl dihydropterin | cytosol | 4.1.2.25 | - | -
ATP:2-amino-4-hydroxy-6-hydroxymethyl-7,8-dihydropteridine | ATP + 6-hydroxymethyl dihydropterin → AMP + 2-Amino-4-hydroxy-6-hydroxymethyl-7-8-dihydropteridinediphosphate | cytosol | 2.7.6.3 | - | -
chorismate:L-glutamine aminotransferase | L-Glutamine + Chorismate → L-Glutamate + ADC | cytosol | 2.6.1.85 | - | -
Tetrahydrofolate:L-glutamate gamma-ligase (ADP-forming) | ATP + L-Glutamate + Tetrahydrofolate → ADP + Phosphate + H+ + THF-L-glutamate | cytosol | 6.3.2.17 | - | -
7,8-dihydropteroate:L-glutamate ligase (ADP-forming) | ATP + L-Glutamate + Dihydropteroate → ADP + Phosphate + H+ + Dihydrofolate | cytosol | 6.3.2.12, 6.3.2.17 | - | -
4-amino-4-deoxychorismate pyruvate-lyase | ADC → Pyruvate + H+ + ABEE | cytosol | 4.1.3.38 | - | -
6-Lactoyl-5,6,7,8-tetrahydropterin:NADP+ 2'-oxidoreductase | NADPH + H+ + 6-Pyruvoyltetrahydropterin → NADP + 6-Lactoyl-5,6,7,8-tetrahydropterin | cytosol | 1.1.1.153, 1.1.1.220 | - | -

Subsystem: Folate biosynthesis